Selenocompound metabolism - Salinicoccus bachuensis
KEGG pathway sbah00450
Organism: Salinicoccus bachuensis (Prokaryotes > Bacteria > Bacilli > Salinicoccus)
The steps and any description are KEGG's general ones. This genome's genes are matched to them by orthology.
Only part of this genome's gene assignments is listed here.
Class: Metabolism > Metabolism of other amino acids

[Reactions]
* L-Selenocystathionine => Selenohomocysteine. L-Selenocystathionine + H2O <=> Selenohomocysteine + Ammonia + Pyruvate (R04941, EC 4.4.1.13). Catalysed by cysteine-S-conjugate beta-lyase: RQP18_05430; cysteine-S-conjugate beta-lyase: RQP18_02700, RQP18_08165, RQP18_11810.
* L-Selenomethionine => Selenomethionyl-tRNA(Met). ATP + L-Selenomethionine + tRNA(Met) <=> AMP + Diphosphate + Selenomethionyl-tRNA(Met) (R04773, EC 6.1.1.10). Catalysed by methionyl-tRNA synthetase: metG (RQP18_12920).
* Selenite => Hydrogen selenide. Hydrogen selenide + 3 NADP+ + 3 H2O <=> Selenite + 3 NADPH + 5 H+ (R03596, EC 1.8.1.9). Catalysed by thioredoxin reductase (NADPH): trxB (RQP18_02200).
* Methylselenic acid => Methaneselenol. 2 NADPH + 2 H+ + Methylselenic acid <=> 2 NADP+ + 2 H2O + Methaneselenol (R09372, EC 1.8.1.9). Catalysed by thioredoxin reductase (NADPH): trxB.
